# Protein modification > phosphorylation > CAMK protein kinase superfamily > SNF1-related SnRK1 kinase complex > regulatory subunit betagamma

Organism: Erigeron canadensis
Source: MapMan bin assignment (PLAZA 5.0)

Genes assigned to this bin (3):
- ECA240G3320
- ECA234G0557
- ECA247G3703

Identifier: 18.4.5.1.4
Parent bin: Protein modification > phosphorylation > CAMK protein kinase superfamily > SNF1-related SnRK1 kinase complex
